Organism: Blastococcus haudaquaticus. Proteins placed by automatic annotation (unreviewed entries).

Sub-pathway: L-homocysteine from S-adenosyl-L-homocysteine
Step 1 of 1: adenosylhomocysteinase (EC 3.13.2.1). Genes: ahcY (SAMN06272739_0388, A0A286GEP4)
  S-adenosyl-L-homocysteine + H2O = L-homocysteine + adenosine [RHEA:21708]

Pathway: L-homocysteine biosynthesis (amino-acid biosynthesis) in Blastococcus haudaquaticus.
